Nucleotide excision repair - Marichromatium purpuratum
KEGG pathway mpur03420
Organism: Marichromatium purpuratum (Prokaryotes > Bacteria > other Gammaproteobacteria > Marichromatium)
The steps and any description are KEGG's general ones. This genome's genes are matched to them by orthology.
Only part of this genome's gene assignments is listed here.
Class: Genetic Information Processing > Replication and repair

Nucleotide excision repair (NER) is a mechanism to recognize and repair bulky DNA damage caused by compounds, environmental carcinogens, and exposure to UV-light. In humans hereditary defects in the NER pathway are linked to at least three diseases: xeroderma pigmentosum (XP), Cockayne syndrome (CS), and trichothiodystrophy (TTD). The repair of damaged DNA involves at least 30 polypeptides within two different sub-pathways of NER known as transcription-coupled repair (TCR-NER) and global genome repair (GGR-NER). TCR refers to the expedited repair of lesions located in the actively transcribed strand of genes by RNA polymerase II (RNAP II). In GGR-NER the first step of damage recognition involves XPC-hHR23B complex together with XPE complex (in prokaryotes, uvrAB complex). The following steps of GGR-NER and TCR-NER are similar.

Genes:
  MARPU_02260: NAD-dependent DNA ligase LigA [K01972; EC 6.5.1.2]
  MARPU_12695: DNA polymerase I [K02335; EC 2.7.7.7]
  uvrD (MARPU_00095): DNA-dependent helicase [K03657; EC 5.6.2.4]
  MARPU_12365: excinuclease ABC subunit A [K03701]
  MARPU_12510: excinuclease ABC subunit A [K03701]
  MARPU_16240: excinuclease ABC subunit B [K03702]
  uvrC (MARPU_08680): excinuclease ABC subunit C [K03703]
  MARPU_11505: transcription-repair coupling factor [K03723; EC 5.6.2.4]
